Galactose metabolism in Chryseobacterium soldanellicola

Class: Carbohydrate metabolism. Proteins placed by automatic annotation (unreviewed entries).

Member: UDP-glucose--hexose-1-phosphate uridylyltransferase (EC 2.7.7.12). Genes: SAMN05421664_0415 (A0A1H0Y124)
  alpha-D-galactose 1-phosphate + UDP-alpha-D-glucose = alpha-D-glucose 1-phosphate + UDP-alpha-D-galactose [RHEA:13989]
Member: UDP-glucose 4-epimerase (EC 5.1.3.2). Genes: SAMN05421664_0125 (A0A1H0XP75)
  UDP-alpha-D-glucose = UDP-alpha-D-galactose [RHEA:22168]
